Peroxisomal fatty acid beta-oxidation in Aspergillus ibericus CBS 121593

Class: Lipid metabolism. Proteins placed by automatic annotation (unreviewed entries).

Member: acyl-CoA oxidase (EC 1.3.3.6). Genes: BO80DRAFT_468995 (A0A395GKZ7)
  a 2,3-saturated acyl-CoA + O2 = a (2E)-enoyl-CoA + H2O2 [RHEA:38959]
